Organism: Notiomystis cincta. Proteins placed by automatic annotation (unreviewed entries).

Sub-pathway: kynurenate from L-kynurenine
Step 1 of 2: kynurenine--oxoglutarate transaminase (EC 2.6.1.7); cysteine-S-conjugate beta-lyase (EC 4.4.1.13); kynurenine--glyoxylate transaminase (EC 2.6.1.63). Genes: Kyat3 (NOTCIN_R07858, A0A7K6VHY4)
  L-kynurenine + 2-oxoglutarate = kynurenate + L-glutamate + H2O [RHEA:65560]
  an S-substituted L-cysteine + H2O = a thiol + pyruvate + NH4(+) [RHEA:18121]
  L-kynurenine + glyoxylate = kynurenate + glycine + H2O [RHEA:65896]
  3-hydroxy-L-kynurenine + glyoxylate = xanthurenate + glycine + H2O [RHEA:65900]

Pathway: L-kynurenine degradation (amino-acid degradation) in Notiomystis cincta.
